Organism: Streptomyces asoensis. Proteins placed by automatic annotation (unreviewed entries).

Member: glycerol-3-phosphate dehydrogenase [NAD(P)(+)] (EC 1.1.1.94); glycerol-3-phosphate dehydrogenase (NAD(+)) (EC 1.1.1.8). Genes: gpsA (G9272_31690, A0A6M4WUT1)
  sn-glycerol 3-phosphate + NAD(+) = dihydroxyacetone phosphate + NADH + H(+) [RHEA:11092]
  sn-glycerol 3-phosphate + NADP(+) = dihydroxyacetone phosphate + NADPH + H(+) [RHEA:11096]

Pathway: glycerophospholipid metabolism (membrane lipid metabolism) in Streptomyces asoensis.
